GDP-L-fucose biosynthesis via de novo pathway in Pseudobythopirellula maris

Class: Nucleotide-sugar biosynthesis. Proteins placed by automatic annotation (unreviewed entries).

Sub-pathway: GDP-L-fucose from GDP-alpha-D-mannose
Step 2 of 2: GDP-L-fucose synthase (EC 1.1.1.271). Genes: fcl (Mal64_23320, A0A5C5ZMX5)
  GDP-beta-L-fucose + NADP(+) = GDP-4-dehydro-alpha-D-rhamnose + NADPH + H(+) [RHEA:18885]
